Path2Models BMID000000140310: Polycyclic aromatic hydrocarbon degradation
Organism: Herpetosiphon aurantiacus (strain ATCC 23779 / DSM 785)
4 reactions and 3 genes.
The model assigns no subsystems; reactions are grouped by the KEGG pathway of their KEGG reaction, so a group may be only a fragment of its pathway. Arrows are two-way because the pipeline did not curate directions.

1. R05657, EC 2.1.1.-
   1-phenanthrol + CH3-R ⇌ L-argininium(1+) + 1-methoxyphenanthrene  (intracellular)
   Genes: Haur_0615

2. R09180, EC 2.1.1.-
   CH3-R + 1-Hydroxy-6-methoxypyrene ⇌ 1,6-Dimethoxypyrene + L-argininium(1+)  (intracellular)
   Genes: Haur_0615

3. R07687, EC 1.14.-.-
   2 H(+) + dioxygen + acene + 2 e(-) ⇌ Anthracene-9,10-dihydrodiol  (intracellular)
   Genes: Haur_2271 or Haur_3696

4. R09177, EC 2.1.1.-
   H(+) + S-adenosyl-L-homocysteine + 1-Methoxypyrene ⇌ S-adenosyl-L-methionine + 1-Hydroxypyrene  (intracellular)
   Genes: Haur_0615